L-proline degradation into L-glutamate in Neisseria elongata subsp. glycolytica ATCC 29315

Class: Amino-acid degradation. Proteins placed by automatic annotation (unreviewed entries).

Sub-pathway: L-glutamate from L-proline
Step 2 of 2: L-glutamate gamma-semialdehyde dehydrogenase (EC 1.2.1.88); proline dehydrogenase (EC 1.5.5.2). Genes: NELON_08805 (A0A0B5CIW4)
  L-glutamate 5-semialdehyde + NAD(+) + H2O = L-glutamate + NADH + 2 H(+) [RHEA:30235]
  L-proline + a quinone = (S)-1-pyrroline-5-carboxylate + a quinol + H(+) [RHEA:23784]
